Tryptophan metabolism in Lentilactobacillus kefiri
Subsystem of Lactobacillus kefiri strain KR (Tjmoutinho/Lactobacillus), a genome-scale metabolic model of Lentilactobacillus kefiri. It holds 4 reactions and 3 genes.
The model file names no subsystems; reactions are grouped by the subsystem or pathway that their identifiers have in BiGG, VMH, KEGG or MetaCyc, so a group may be only a fragment of its pathway.

- H2O + NADP + 5-(2'-Formylethyl)-4,6-dihydroxypicolinate <=> NADPH + 2 H+ + 5-(2'-Carboxyethyl)-4,6-dihydroxypicolinate in the cytosol. rxn03366 (EC 1.2.1.-), encoded by 33962_._3_._peg_._1122.
- H2O + NAD + 5-(2'-Formylethyl)-4,6-dihydroxypicolinate <=> NADH + 2 H+ + 5-(2'-Carboxyethyl)-4,6-dihydroxypicolinate in the cytosol. rxn03365 (EC 1.2.1.-), encoded by 33962_._3_._peg_._1122.
- NAD + CoA + H+ + 2-Oxoadipate <=> NADH + CO2 + Glutaryl-CoA in the cytosol. 2-oxoadipate dehydrogenase complex (EC 1.2.4.2, 1.8.1.4, 2.3.1.61), encoded by 33962_._3_._peg_._1834.
- H2O + Indole-3-acetamide => NH3 + Indoleacetate in the cytosol. Indole-3-acetamide amidohydrolase (EC 3.5.1.4), encoded by 33962_._3_._peg_._236.